DUMP biosynthesis in Drosophila mojavensis

Class: Pyrimidine metabolism. Proteins placed by automatic annotation (unreviewed entries).

Sub-pathway: dUMP from dCTP (dUTP route)
Step 2 of 2: dUTP diphosphatase (EC 3.6.1.23). Genes: Dmoj\GI15982 (Dmoj_GI15982, B4KG64)
  dUTP + H2O = dUMP + diphosphate + H(+) [RHEA:10248]
